Clusters of the STRING functional association network
Organism: Cricetulus griseus
Each line gives the genes, then the name.

I79_010114, Rev1, I79_012043, Mad2l2, Polh -> Error-prone translesion synthesis
Xpc, Ercc4, Rad54l, Wdr76, I79_006285, Hells, I79_008349, Rad54b, Ercc2, H671_21027, Ercc5 -> Mixed, incl. Nucleotide-excision repair, DNA incision, and XPC complex
Ercc4, I79_006285, Ercc2, H671_21027, Ercc5 -> Nucleotide-excision repair factor 1 complex, and RAD3/XPD family
Cdt1, Gins2, I79_000259, Mcm8, I79_000636, Atad5, I79_001208, Mcm10, Orc1, Pcna, Gins1, I79_006246, I79_006356, Mcm2, Clspn, Chtf18, Pole, Gmnn, Cdc45, Gins4, Pole3, Orc3, Chtf8, I79_011633, Pold2, Prim1, Timeless, Dbf4, Orc4, I79_016081, Rfc4, Prim2, Tipin, Cdc7, Mcm3, Mcm4, Gins3, I79_018104, Pold4, Mcm9, Pold1, Orc6, Pold3, Rfc3, Mcm5, I79_020767, I79_021340, FEN1, Pole2, I79_023731, Pola2, I79_025649, I79_025902, I79_026208, Orc5, CDC6, Orc2 -> Activation of the pre-replicative complex, and Regulation of DNA-directed DNA polymerase activity
Cdt1, Gins2, I79_000259, Mcm8, I79_000636, Mcm10, Orc1, Gins1, I79_006246, Mcm2, Clspn, Gmnn, Cdc45, Gins4, Orc3, Timeless, Dbf4, Orc4, Tipin, Cdc7, Mcm3, Mcm4, Gins3, Mcm9, Orc6, Mcm5, I79_021340, I79_025902, Orc5, CDC6, Orc2 -> Activation of the pre-replicative complex, and GINS complex
Cdt1, Mcm8, Mcm10, Orc1, Mcm2, Gmnn, Cdc45, Orc3, Dbf4, Orc4, Cdc7, Mcm3, Mcm4, Orc6, Mcm5, I79_021340, I79_025902, Orc5, CDC6, Orc2 -> Activation of the pre-replicative complex
Mcm10, Orc1, Mcm2, Cdc45, Orc3, Dbf4, Orc4, Cdc7, Mcm3, Mcm4, Orc6, Mcm5, Orc5, CDC6, Orc2 -> DNA replication initiation
Mcm2, Cdc45, Mcm3, Mcm4, Mcm5 -> Mini-chromosome maintenance, conserved site
Orc1, Orc3, Orc4, Orc6, Orc5, CDC6, Orc2 -> CDC6 association with the ORC:origin complex
Gins2, Gins1, I79_006246, Clspn, Gins4, Timeless, Tipin, Gins3 -> GINS complex, and Replication fork arrest
Atad5, I79_001208, Pcna, I79_006356, Chtf18, Pole, Pole3, Chtf8, I79_011633, Pold2, Prim1, I79_016081, Rfc4, Prim2, Pold4, Pold1, Pold3, Rfc3, FEN1, Pole2, I79_023731, Pola2, I79_026208 -> Polymerase switching, and Epsilon DNA polymerase complex
Atad5, I79_001208, Pcna, I79_006356, Pole, Pole3, I79_011633, Prim1, I79_016081, Rfc4, Prim2, Rfc3, FEN1, Pole2, I79_023731, Pola2 -> Polymerase switching, and Epsilon DNA polymerase complex
I79_001208, I79_011633, Rfc4, Rfc3, I79_023731 -> DNA replication factor C complex
Pole, Pole3, Prim1, I79_016081, Prim2, Pole2, Pola2 -> DNA replication initiation
Fanca, Nars1, I79_002347, Fancd2, Cenpx, I79_003202, Usp1, Ube2t, Fancl, Polq, Eme1, Eme2, Telo2, Faap24, Fancb, I79_009998, I79_011087, Nutf2, Fancf, Fan1, Shprh, I79_016615, Fance, Slx4, Poln, Faap20, Mus81, I79_018346, CgPICR_011305, Fanci, Dclre1a, Fancm, I79_022999, I79_023108, Fancc, I79_023444, Slx1a, I79_024188, Abraxas1 -> Fanconi Anemia Pathway
Fanca, Nars1, I79_002347, Fancd2, Cenpx, Ube2t, Fancl, Polq, Eme1, Eme2, Telo2, Faap24, Fancb, I79_009998, Nutf2, Fancf, Fan1, I79_016615, Fance, Slx4, Faap20, Mus81, I79_018346, Fanci, Dclre1a, Fancm, I79_022999, I79_023108, Fancc, I79_023444, Slx1a, I79_024188 -> Fanconi Anemia Pathway
Fanca, I79_002347, Fancd2, Cenpx, Ube2t, Fancl, Polq, Telo2, Faap24, Fancb, I79_009998, Nutf2, Fancf, Fan1, I79_016615, Fance, Faap20, Fanci, Dclre1a, Fancm, I79_022999, I79_023108, Fancc, I79_023444, I79_024188 -> Fanconi anaemia nuclear complex, and Protein localization to nuclear pore
Fanca, I79_002347, Fancd2, Cenpx, Ube2t, Fancl, Faap24, Fancb, I79_009998, Nutf2, Fancf, Fan1, I79_016615, Fance, Fanci, Dclre1a, Fancm, I79_023108, Fancc, I79_023444 -> Fanconi anaemia nuclear complex, and Fanconi anaemia protein FANCD2
Fanca, Fancd2, Cenpx, Ube2t, Fancl, Faap24, Fancb, I79_009998, Fancf, I79_016615, Fance, Fanci, Fancm, Fancc, I79_023444 -> Fanconi anaemia nuclear complex, and Fanconi anaemia protein FANCD2
Fanca, Fancd2, Fancl, Faap24, Fancb, Fancf, Fance, Fanci, Fancm, Fancc -> Fanconi anaemia nuclear complex, and Fanconi anaemia protein FANCD2
Fancl, Fancf, Fance, Fancm, Fancc -> Fanconi anaemia nuclear complex
Eme1, Eme2, Slx4, Mus81, I79_018346 -> Endodeoxyribonuclease complex
Lig4, Lig3, Ogg1, Mutyh, Neil1, Xrcc5, Wrn, Apex2, Parp3, Tdp1, NTHL1, Parp4, I79_008519, Neil3, Polb, UNG, Aplf, Polm, I79_013044, Dclre1b, Parp1, Cnppd1, I79_016282, I79_017320, I79_017613, Poll, Fbxw4, Aptx, Mpg, I79_020561, I79_022638, I79_022868, Smug1, Xrcc6, I79_024072, I79_025058, APE -> Mixed, incl. Base excision repair, and Nonhomologous end joining complex
Lig4, Lig3, Xrcc5, Wrn, Parp3, Tdp1, Parp4, I79_008519, Polb, Aplf, Polm, Dclre1b, Parp1, Cnppd1, I79_016282, I79_017320, I79_017613, Aptx, Xrcc6, I79_025058 -> Double-strand break repair via nonhomologous end joining, and WGR domain
Lig4, Lig3, Xrcc5, Wrn, Tdp1, Polb, Aplf, Dclre1b, Cnppd1, I79_016282, I79_017320, I79_017613, Aptx, Xrcc6 -> Mixed, incl. Single strand break repair, and DNA-dependent protein kinase complex
Lig4, Xrcc5, Wrn, I79_017613, Xrcc6 -> Nonhomologous end joining complex
Lig3, Tdp1, Polb, Aplf, I79_016282, Aptx -> Single strand break repair, and Zinc finger, PARP-type
Ogg1, Mutyh, Neil1, Apex2, NTHL1, Neil3, UNG, I79_022638, I79_022868, Smug1, APE -> Displacement of DNA glycosylase by APEX1
Ogg1, Mutyh, Neil1, Neil3, UNG -> DNA N-glycosylase activity
Primpol, Wrnip1, Zranb3, Smarcal1, I79_017872, Rfwd3 -> E3 ubiquitin-protein ligase RFWD3, and ATP-dependent DNA/DNA annealing activity
Zmiz2, I79_018728, I79_021279, I79_021281, Top1mt -> DNA breaking-rejoining enzyme, catalytic core, and Vault protein Inter-alpha-Trypsin domain
Samhd1, Rnaseh2a, Trex1, Rnaseh2b, Rnaseh2c -> Ribonuclease H2 complex, and dGTP catabolic process
I79_004419, I79_006138, I79_008936, I79_015447, I79_020075 -> Double-stranded DNA exodeoxyribonuclease activity, and Reverse transcriptase domain
Tlk1, I79_003924, I79_007935, Chaf1a, Asf1b, I79_009022, Tlk2, Ubn1, Chaf1b, Cabin1, I79_016473, Hmgn5, Asf1a -> Mixed, incl. Formation of Senescence-Associated Heterochromatin Foci (SAHF), and CAF-1 complex
Chaf1a, Asf1b, I79_009022, Ubn1, Chaf1b, Cabin1, Asf1a -> Mixed, incl. ASF1 like histone chaperone, and CAF-1 complex
Zdhhc16, I79_006383, Micu2, Ska2, Ska1, Ckap4 -> Mixed, incl. Ska2, N-terminal, and Calcium uptake protein 1/2/3
Stxbp6, Cdh11, I79_007738, Hivep3, E2f8, Itm2b, E2f7, Mms22l, Tamm41, Tonsl, YPEL-2, Sbf2, Klf9 -> Mixed, incl. Positive regulation of DNA endoreduplication, and FACT complex
Stxbp6, Cdh11, Hivep3, Tamm41, Sbf2 -> Mixed, incl. Myotubularin protein , and Zinc finger CCHC HIVEP-type
I79_007738, E2f8, Itm2b, E2f7, YPEL-2, Klf9 -> Mixed, incl. Positive regulation of DNA endoreduplication, and Yippee/Mis18/Cereblon
I79_003495, I79_003496, Eif5b, I79_011955, I79_015679 -> Ribosomal protein L2, and Ribosomal L5P family C-terminus
